Calvin cycle in Caulobacter mirabilis

Class: Carbohydrate biosynthesis. Proteins placed by automatic annotation (unreviewed entries).

Member: fructose-bisphosphate aldolase (EC 4.1.2.13). Genes: CSW64_02885 (A0A2D2ATU5)
  beta-D-fructose 1,6-bisphosphate = D-glyceraldehyde 3-phosphate + dihydroxyacetone phosphate [RHEA:14729]
